One subsystem of EMBL GEMs Silvibacterium bohemicum S15, a genome-scale metabolic model of Silvibacterium bohemicum S15: 13 reactions and 10 genes.
The model file names no subsystems; reactions are grouped by the subsystem or pathway that their identifiers have in BiGG, VMH, KEGG or MetaCyc, so a group may be only a fragment of its pathway.

1. Agmatine deaminase, EC 3.5.3.12
   Agmatine + H2O -> H+ + Ammonium + N-Carbamoylputrescine  (cytosol)
   Genes: WP_050060499.1

2. N-carbamoylputrescine amidohydrolase
   2 H+ + 2 H2O + N-Carbamoylputrescine -> Bicarbonate + Ammonium + Putrescine  (cytosol)
   Genes: WP_050060432.1

3. Cyanate aminohydrolase, EC 4.2.1.104
   Cyanate + 3 H+ + Bicarbonate -> 2 CO2 + Ammonium  (cytosol)
   Genes: WP_050059887.1

4. Allantoinase, EC 3.5.2.5
   Allantoin + H2O -> Allantoate + H+  (cytosol)
   Genes: WP_050058385.1 or WP_050061659.1

5. L-glutamate ferredoxin oxidoreductase, EC 1.4.7.1
   2-Oxoglutarate + L-Glutamine + 2 H+ + 2 Reduced ferredoxin -> 2 L-Glutamate + 2 Oxidized ferredoxin  (cytosol)
   Genes: WP_082125852.1

6. Carboxylic acid dissociation
   CO2 + H2O <-> Carbonic acid  (cytosol)
   Genes: WP_050061047.1

7. Nitrate reductase (Ubiquinol-8)
   Ubiquinol-8 [cytosol] + Nitrate [periplasm] -> Ubiquinone-8 [cytosol] + H2O [periplasm] + Nitrite [periplasm]

8. Nitrite Reductase (Ubiquinole-8, periplasm)
   3 Ubiquinol-8 [cytosol] + 2 H+ [periplasm] + Nitrite [periplasm] -> 3 Ubiquinone-8 [cytosol] + 2 H2O [periplasm] + Ammonium [periplasm]

9. Nitric oxide dioxygenase, EC 1.14.12.17
   Nicotinamide adenine dinucleotide - reduced + 2 Nitric oxide + 2 O2 -> H+ + Nicotinamide adenine dinucleotide + 2 Nitrate  (cytosol)
   Genes: WP_050062102.1

10. Nitric oxide dioxygenase, EC 1.14.12.17
   Nicotinamide adenine dinucleotide phosphate - reduced + 2 Nitric oxide + 2 O2 -> H+ + Nicotinamide adenine dinucleotide phosphate + 2 Nitrate  (cytosol)
   Genes: WP_050062102.1

11. Ferredoxin-Nitrite Reductase, EC 1.7.7.1
   8 H+ + Nitrite + 6 Reduced ferredoxin -> 2 H2O + Ammonium + 6 Oxidized ferredoxin  (cytosol)
   Genes: WP_050060996.1

12. Nitric Oxide reductase (cytochrome b) periplasmic
   Menaquinol 8 [cytosol] + 2 Nitric oxide [periplasm] -> Menaquinone 8 [cytosol] + H2O [periplasm] + Nitrous oxide [periplasm]
   Genes: WP_050058816.1

13. Ureidoglycolate hydrolase, EC 3.5.3.19
   2 H+ + H2O + (-)-Ureidoglycolate -> CO2 + Glyoxylate + 2 Ammonium  (cytosol)

Genes: WP_050060499.1, WP_050058385.1, WP_050061659.1, WP_050060432.1, WP_050059887.1, WP_082125852.1, WP_050061047.1, WP_050062102.1, WP_050060996.1, WP_050058816.1

Subsystem: Nitrogen metabolism